Riboflavin biosynthesis in Virgibacillus pantothenticus

Class: Cofactor biosynthesis. Proteins placed by automatic annotation (unreviewed entries).

Sub-pathway: 5-amino-6-(D-ribitylamino)uracil from GTP
Step 1 of 4: GTP cyclohydrolase II (EC 3.5.4.25). Genes: AFK71_10560 (A0A0L0QK47)
  GTP + 4 H2O = 2,5-diamino-6-hydroxy-4-(5-phosphoribosylamino)-pyrimidine + formate + 2 phosphate + 3 H(+) [RHEA:23704]
Step 2 of 4: diaminohydroxyphosphoribosylaminopyrimidine deaminase (EC 3.5.4.26); 5-amino-6-(5-phosphoribosylamino)uracil reductase (EC 1.1.1.193). Genes: AFK71_10565 (A0A0L0QKB0)
  2,5-diamino-6-hydroxy-4-(5-phosphoribosylamino)-pyrimidine + H2O + H(+) = 5-amino-6-(5-phospho-D-ribosylamino)uracil + NH4(+) [RHEA:21868]
  5-amino-6-(5-phospho-D-ribitylamino)uracil + NADP(+) = 5-amino-6-(5-phospho-D-ribosylamino)uracil + NADPH + H(+) [RHEA:17845]

Sub-pathway: riboflavin from 2-hydroxy-3-oxobutyl phosphate and 5-amino-6-(D-ribitylamino)uracil
Step 1 of 2: 6,7-dimethyl-8-ribityllumazine synthase (EC 2.5.1.78). Genes: ribH (AFK71_11170, A0A0L0QKM3)
  (2S)-2-hydroxy-3-oxobutyl phosphate + 5-amino-6-(D-ribitylamino)uracil = 6,7-dimethyl-8-(1-D-ribityl)lumazine + phosphate + 2 H2O + H(+) [RHEA:26152]
